Glutathione metabolism in Propionibacterium granulosum DSM 20700
Subsystem of AGORA2 Propionibacterium granulosum DSM 20700, a genome-scale metabolic model of Propionibacterium granulosum DSM 20700, version 2.01. It holds 3 reactions and 7 genes.
Reactions are grouped by the subsystem they have in other AGORA2 strains.

- L-cysteinylglycine + H2O => L-cysteine + Glycine in the cytoplasm. Alanyl Aminopeptidase (Cys-Gly) (EC 3.4.11.1, 3.4.11.2, 3.4.11.23, 3.4.13.-, 3.4.13.18), encoded by g.207782.CDS.1381 or g.207782.CDS.1721 or g.207782.CDS.1451 or g.207782.CDS.1588 or g.207782.CDS.1525 or g.207782.CDS.1450.
- L-cysteinylglycine + L-glutamate => Reduced glutathione + H2O in the cytoplasm. Gamma-glutamyltransferase (EC 2.3.2.2), no gene assigned.
- 2 Reduced glutathione + Hydrogen peroxide => Oxidized glutathione + 2 H2O in the cytoplasm. Glutathione Peroxidase (EC 1.11.1.9), encoded by g.207782.CDS.475 or g.207782.CDS.475.